Pathway: Other glycan degradation - Microbacterium oxydans
KEGG pathway moy00511
Organism: Microbacterium oxydans (Prokaryotes > Bacteria > Actinomycetota > Microbacterium)
Genes are placed on KEGG's reference pathway by orthology. The organism may not use every step.
Class: Metabolism > Glycan biosynthesis and metabolism

Genes:
  nedA (CVS54_03636): Sialidase [K01186; EC 3.2.1.18]
  dag_1 (CVS54_01088): N-acyl-D-glutamate deacylase [K12373; EC 3.2.1.52]
  CVS54_01097: Beta-N-acetylhexosaminidase [K12373; EC 3.2.1.52]
  mngB (CVS54_03460): Mannosylglycerate hydrolase [K01191; EC 3.2.1.24]
  CVS54_02090: hypothetical protein [K01206; EC 3.2.1.51]
  CVS54_02097: hypothetical protein [K01206; EC 3.2.1.51]
  CVS54_03602: hypothetical protein [K15923; EC 3.2.1.51]
